Organism: Pichia membranifaciens. Proteins placed by automatic annotation (unreviewed entries).

Other members. Genes: PMKS-000883 (A0A1Q2YCW6), PMKS-000932 (A0A1Q2YD51), PMKS-000959 (A0A1Q2YDB0), PMKS-001054 (A0A1Q2YDD1), PMKS-001431 (A0A1Q2YEZ0), PMKS-001541 (A0A1Q2YFB2), PMKS-002177 (A0A1Q2YH39), PMKS-002612 (A0A1Q2YHW4), PMKS-003145 (A0A1Q2YJC2), PMKS-003773 (A0A1Q2YLM2), PMKS-004087 (A0A1Q2YMG6)

Pathway: protein ubiquitination (protein modification) in Pichia membranifaciens.
